L-leucine biosynthesis in Chryseobacterium takakiae

Class: Amino-acid biosynthesis. Proteins placed by automatic annotation (unreviewed entries).

Sub-pathway: L-leucine from 3-methyl-2-oxobutanoate
Step 2 of 4: 3-isopropylmalate dehydratase (EC 4.2.1.33). Genes: leuC (SAMN05444408_101170, A0A1M4T1P7), leuD (SAMN05444408_101168, A0A1M4T1U9)
  (2R,3S)-3-isopropylmalate = (2S)-2-isopropylmalate [RHEA:32287]
Step 3 of 4: 3-isopropylmalate dehydrogenase (EC 1.1.1.85). Genes: leuB (SAMN05444408_101167, A0A1M4T1U2)
  (2R,3S)-3-isopropylmalate + NAD(+) = 4-methyl-2-oxopentanoate + CO2 + NADH [RHEA:32271]
Step 4 of 4: branched-chain-amino-acid transaminase (EC 2.6.1.42). Genes: SAMN05444408_101372 (A0A1M4TGJ1)
  L-leucine + 2-oxoglutarate = 4-methyl-2-oxopentanoate + L-glutamate [RHEA:18321]
  L-isoleucine + 2-oxoglutarate = (S)-3-methyl-2-oxopentanoate + L-glutamate [RHEA:24801]
  L-valine + 2-oxoglutarate = 3-methyl-2-oxobutanoate + L-glutamate [RHEA:24813]
Step 4 of 4: branched-chain-amino-acid transaminase (EC 2.6.1.42). Genes: ilvE (SAMN05444408_106177, A0A1M4XPS7)
  L-leucine + 2-oxoglutarate = 4-methyl-2-oxopentanoate + L-glutamate [RHEA:18321]
  L-valine + 2-oxoglutarate = 3-methyl-2-oxobutanoate + L-glutamate [RHEA:24813]
  L-isoleucine + 2-oxoglutarate = (S)-3-methyl-2-oxopentanoate + L-glutamate [RHEA:24801]
